A KEGG organism pathway
Organism: Bradyrhizobium amphicarpaeae (Prokaryotes > Bacteria > Alphaproteobacteria > Bradyrhizobium)
Projected from a reference pathway through KEGG orthologs, so not all of it need apply to this organism.

Reactions
- Malonyl-CoA + Acyl-carrier protein => Malonyl-[acyl-carrier protein]. Malonyl-CoA + Acyl-carrier protein <=> CoA + Malonyl-[acyl-carrier protein] (R01626, EC 2.3.1.39). Catalysed by [acyl-carrier-protein] S-malonyltransferase: fabD (CIT40_13145).
- Apo-[acyl-carrier protein] => Acyl-carrier protein. CoA + Apo-[acyl-carrier protein] <=> Adenosine 3',5'-bisphosphate + Acyl-carrier protein (R01625, EC 2.7.8.7). Catalysed by holo-[acyl-carrier protein] synthase: acpS (CIT40_17610).

Other genes on the map
- CIT40_13155: acyl carrier protein [K02078]

Compounds on the reference map, across all species
Acetyl-CoA; D-Glucose; Malonyl-CoA; Acyl-carrier protein; alpha,alpha-Trehalose; Malonyl-[acyl-carrier protein]; Long-chain acyl-CoA; Apo-[acyl-carrier protein]; Long-chain acyl-[acyl-carrier protein]; Very-long-chain acyl-CoA; Glucose monomycolate; Very-long-chain alpha-carboxyacyl-CoA; Long-chain 3-oxoacyl-[acyl-carrier protein]; Long-chain (3R)-3-hydroxyacyl-[acyl-carrier protein]; Long-chain trans-2-enoyl-[acyl-carrier protein]; Very-long-chain acyl-[acyl-carrier protein]; Very-long-chain 3-oxoacyl-[acyl-carrier protein]; Very-long-chain (3R)-3-hydroxyacyl-[acyl-carrier protein]; Very-long-chain trans-2-enoyl-[acyl-carrier protein]; Ultra-long-chain mono-unsaturated acyl-[acyl-carrier protein]; Ultra-long-chain mono-unsaturated 3-oxo-fatty acyl-[acyl-carrier protein]; Ultra-long-chain mono-unsaturated (3R)-3-hydroxyacyl-[acyl-carrier protein]; Ultra-long-chain mono-unsaturated trans-2-enoyl-[acyl-carrier protein]; Ultra-long-chain di-unsaturated acyl-[acyl-carrier protein]; Ultra-long-chain di-unsaturated 3-oxo-fatty acyl-[acyl-carrier protein]; Ultra-long-chain di-unsaturated (3R)-3-hydroxyacyl-[acyl-carrier protein]; Ultra-long-chain di-unsaturated trans-2-enoyl-[acyl-carrier protein]; Meromycolic acid; Meromycoloyl-[acp Pks13]; Trehalose mycolic-beta-ketoester; Trehalose monomycolate; Trehalose dimycolate; Mycolic acid; mAGP

This pathway is Mycolic acid biosynthesis - Bradyrhizobium amphicarpaeae.
KEGG pathway brq00074
Class: Metabolism > Lipid metabolism

Mycolic acids are alpha-alkyl, beta-hydroxy long-chain fatty acids, which are essential components of the cell walls of mycobacteria and related bacteria such as Nocardia and Rhodococcus. The structures of mycolic acids are composed of a meromycolic chain and an alpha-branch. Functional groups and carbon chain lengths vary depending on the genus, species and strain levels of bacteria. Corynebacteria also synthesize mycolic acids, called corynomycolic acids, which are shorter and less modified than mycobacterial mycolic acids. In mycobacteria, the biosynthetic pathway starts with de novo synthesis and elongation of fatty acids by FAS I and FAS II, respectively. FAS II products undergo further elongation, desaturation and modification to produce meromycolic acids, while carboxylation of very-long-chain acyl-CoA further elongated by FAS I yields carboxyacyl-CoA (alpha-branch). Mycolic beta-ketoester formed by condensation of the activated meromycolic chain and the carboxylated acyl chain, upon reduction, leads to the mature mycolate, TMM (trehalose monomycolate). Mycolyltransferase (Ag85) then catalyzes the transfer of a mycolate from TMM to the cell wall arabinogalactan and to other TMMs to form mAGP and TDM (trehalose dimycolate), respectively.

Related pathways
- Fatty acid biosynthesis; Starch and sucrose metabolism
